Pathway: Cationic antimicrobial peptide (CAMP) resistance - Microbacterium lushaniae
KEGG pathway mlz01503
Organism: Microbacterium lushaniae (Prokaryotes > Bacteria > Actinomycetota > Microbacterium)
Derived from the reference map by orthology, which does not show that the pathway is active here.
Class: Human Diseases > Drug resistance: antimicrobial

Cationic antimicrobial peptides (CAMPs) play an important role in host defense against microbial infection and are key components of the innate immune response. These are found among all classes of life ranging from prokaryotes to humans. In addition to the natural peptides, thousands of synthetic variants have been produced. CAMPs weaken the integrity of the bacterial inner and outer membranes and subsequently kill bacterial cells. On the other hand, bacteria have developed a number of mechanisms against CAMPs. These resistance mechanisms include decreased affinity to CAMPs by substitution of anionic cell surface constituents with cationic molecules; biosynthesis and crosslinking of cell envelope components; external trapping mechanisms that bind or neutralize the CAMPs by direct secretion of proteins, or the release of CAMPs binding molecules from the host cell surface; membrane efflux pumps; and production of peptidases.

[Genes]
F6J85_00120: peptidylprolyl isomerase [K03767; EC 5.2.1.8]
F6J85_00210: DUF2156 domain-containing protein [K14205; EC 2.3.2.3]
